L-valine biosynthesis in Bizionia saleffrena

Class: Amino-acid biosynthesis. Proteins placed by automatic annotation (unreviewed entries).

Sub-pathway: L-valine from pyruvate
Step 4 of 4: branched-chain-amino-acid transaminase (EC 2.6.1.42). Genes: ES676_01060 (A0A8H2LGU0)
  L-isoleucine + 2-oxoglutarate = (S)-3-methyl-2-oxopentanoate + L-glutamate [RHEA:24801]
  L-leucine + 2-oxoglutarate = 4-methyl-2-oxopentanoate + L-glutamate [RHEA:18321]
  L-valine + 2-oxoglutarate = 3-methyl-2-oxobutanoate + L-glutamate [RHEA:24813]
Step 4 of 4: branched-chain-amino-acid transaminase (EC 2.6.1.42). Genes: ES676_11140 (A0A8H2LBF4)
  L-isoleucine + 2-oxoglutarate = (S)-3-methyl-2-oxopentanoate + L-glutamate [RHEA:24801]
  L-valine + 2-oxoglutarate = 3-methyl-2-oxobutanoate + L-glutamate [RHEA:24813]
  L-leucine + 2-oxoglutarate = 4-methyl-2-oxopentanoate + L-glutamate [RHEA:18321]
